L-arginine biosynthesis in Sulfurimonas paralvinellae

Class: Amino-acid biosynthesis. Proteins placed by automatic annotation (unreviewed entries).

Sub-pathway: N(2)-acetyl-L-ornithine from L-glutamate
Step 1 of 4: amino-acid N-acetyltransferase (EC 2.3.1.1); glutamate N-acetyltransferase (EC 2.3.1.35). Genes: argJ (FM071_02135, A0A7M1B8S4)
  L-glutamate + acetyl-CoA = N-acetyl-L-glutamate + CoA + H(+) [RHEA:24292]
  N(2)-acetyl-L-ornithine + L-glutamate = N-acetyl-L-glutamate + L-ornithine [RHEA:15349]
Step 2 of 4: acetylglutamate kinase (EC 2.7.2.8). Genes: argB (FM071_03820, A0A7M1B6Y2)
  N-acetyl-L-glutamate + ATP = N-acetyl-L-glutamyl 5-phosphate + ADP [RHEA:14629]
Step 3 of 4: N-acetyl-gamma-glutamyl-phosphate reductase (EC 1.2.1.38). Genes: argC (FM071_02405, A0A7M1BD14)
  N-acetyl-L-glutamate 5-semialdehyde + phosphate + NADP(+) = N-acetyl-L-glutamyl 5-phosphate + NADPH + H(+) [RHEA:21588]

Sub-pathway: carbamoyl phosphate from bicarbonate
Step 1 of 1: carbamoyl-phosphate synthase (glutamine-hydrolyzing) (EC 6.3.5.5). Genes: carA (FM071_09460, A0A7M1BAR2)
  hydrogencarbonate + L-glutamine + 2 ATP + H2O = carbamoyl phosphate + L-glutamate + 2 ADP + phosphate + 2 H(+) [RHEA:18633]
  L-glutamine + H2O = L-glutamate + NH4(+) [RHEA:15889]
Step 1 of 1: carbamoyl-phosphate synthase (glutamine-hydrolyzing) (EC 6.3.5.5); carbamoyl-phosphate synthase (ammonia) (EC 6.3.4.16). Genes: carB (FM071_07040, A0A7M1B8N2)
  hydrogencarbonate + L-glutamine + 2 ATP + H2O = carbamoyl phosphate + L-glutamate + 2 ADP + phosphate + 2 H(+) [RHEA:18633]
  hydrogencarbonate + NH4(+) + 2 ATP = carbamoyl phosphate + 2 ADP + phosphate + 2 H(+) [RHEA:18029]

Sub-pathway: L-arginine from L-ornithine and carbamoyl phosphate
Step 2 of 3: argininosuccinate synthase (EC 6.3.4.5). Genes: argG (FM071_03695, A0A7M1B9D4)
  L-citrulline + L-aspartate + ATP = 2-(N(omega)-L-arginino)succinate + AMP + diphosphate + H(+) [RHEA:10932]
Step 3 of 3: argininosuccinate lyase (EC 4.3.2.1). Genes: argH (FM071_03875, A0A7M1B9P7)
  2-(N(omega)-L-arginino)succinate = fumarate + L-arginine [RHEA:24020]
